Guanine degradation in Catharus ustulatus

Class: Purine metabolism. Proteins placed by automatic annotation (unreviewed entries).

Sub-pathway: xanthine from guanine
Step 1 of 1: guanine deaminase (EC 3.5.4.3). Genes: GDA (A0A8C3UJ78)
  guanine + H2O + H(+) = xanthine + NH4(+) [RHEA:14665]

Not placed at a step:
Other members. Genes: GDA (A0A8C3ULT9)
